Pathway: Styrene degradation - Morococcus cerebrosus
KEGG pathway mcer00643
Organism: Morococcus cerebrosus (Prokaryotes > Bacteria > Betaproteobacteria > Morococcus)
Genes are placed on KEGG's reference pathway by orthology. The organism may not use every step.
Class: Metabolism > Xenobiotics biodegradation and metabolism

Reactions
* Acrylamide => Acrylic acid. Acrylic acid + Ammonia <=> Acrylamide + H2O (R05551, EC 3.5.1.4). Catalysed by amidase: MON37_10690.
* 2-Phenylacetamide => Phenylacetic acid. 2-Phenylacetamide + H2O <=> Phenylacetic acid + Ammonia (R02540, EC 3.5.1.4). Catalysed by amidase: MON37_10690.
